Pyruvate oxidation in Vitreoscilla filiformis ATCC 15551

Genome GCF_002222655.1 (Betaproteobacteria); 3 of 10 orthologous groups present.

- AceF, Pyruvate/2-oxoglutarate dehydrogenase complex, dihydrolipoamide acyltransferase (E2) component (COG0508; EC 2.3.1.12): VITFI_RS12100 (WP_089417179.1, 580 aa), VITFI_RS12105 (WP_089417180.1, 622 aa), VITFI_RS13650 (WP_089417433.1, 411 aa)
  N(6)-[(R)-dihydrolipoyl]-L-lysyl-[protein] + acetyl-CoA = N(6)-[(R)-S(8)-acetyldihydrolipoyl]-L-lysyl-[protein] + CoA
- PorG, Pyruvate:ferredoxin oxidoreductase or related 2-oxoacid:ferredoxin oxidoreductase, gamma subunit (COG1014; EC 1.2.7.1): VITFI_RS13990 (WP_089417489.1, 1193 aa)
  2 oxidized [2Fe-2S]-[ferredoxin] + pyruvate + CoA = 2 reduced [2Fe-2S]-[ferredoxin] + acetyl-CoA + CO2 + H(+)
- AceE, Pyruvate dehydrogenase complex, dehydrogenase (E1) component (COG2609; EC 1.2.4.1): VITFI_RS12095 (WP_089417178.1, 902 aa)
  N(6)-[(R)-lipoyl]-L-lysyl-[protein] + pyruvate + H(+) = N(6)-[(R)-S(8)-acetyldihydrolipoyl]-L-lysyl-[protein] + CO2
Not found in this genome: AcoB (COG0022), PorA (COG0674), PorB (COG1013), AcoA (COG1071), PorD (COG1144), PflD (COG1882), PDC1 (COG3961)
